inositol diphosphates biosynthesis

Organism: Zea mays Ky21
Source: MaizeGDB_E2P2_Ky21 E2P2 pathway table (computationally predicted pathway/genome database)

Reaction steps:
1. ATP + D-myo-inositol 1,3,4,5,6-pentakisphosphate => a diphospho-1D-myo-inositol tetrakisphosphate + ADP (EC 2.7.1; RXN-4941)
   no enzyme is linked to this step in the database
2. ATP + D-myo-inositol 1,3,4,5,6-pentakisphosphate => ADP + phytate + H+ (EC 2.7.1.158; RXN-7163)
   enzyme: inositol-pentakisphosphate 2-kinase, encoded by Zm00031ab070060, Zm00031ab450670
3. ATP + phytate => ADP + 1D-myoinositol 5-diphosphate 1,2,3,4,6-pentakisphosphate (EC 2.7.4.21; 2.7.1.152-RXN)
   enzyme: inositol-hexakisphosphate 5-kinase, encoded by Zm00031ab055600, Zm00031ab156960, Zm00031ab156980
4. ATP + phytate => ADP + 1D-myo-inositol 1-diphosphate 2,3,4,5,6-pentakisphosphate (EC 2.7.4.24; RXN-10972)
   no enzyme is linked to this step in the database
   follows step 2
5. 1D-myo-inositol 1-diphosphate 2,3,4,5,6-pentakisphosphate + ATP => 1D-myo-inositol 1,5-bis(diphosphate) 2,3,4,6-tetrakisphosphate + ADP (EC 2.7.4.21, 2.7.4.24; RXN-10974)
   no enzyme is linked to this step in the database
6. ATP + phytate + H+ => ADP + 1D-myo-inositol 3-diphosphate 1,2,4,5,6-pentakisphosphate (EC 2.7.4; RXN-10971)
   no enzyme is linked to this step in the database
   follows step 2
7. 1D-myo-inositol 3-diphosphate 1,2,4,5,6-pentakisphosphate + ATP => 3,5-bisdiphosphoinositol-1D-myo-inositol 2,3,4,6-tetrakisphosphate + ADP + H+ (EC 2.7.4.24; RXN-10973)
   no enzyme is linked to this step in the database
8. 1D-myoinositol 5-diphosphate 1,2,3,4,6-pentakisphosphate + ATP => 1D-myo-inositol 1,5-bis(diphosphate) 2,3,4,6-tetrakisphosphate + ADP (EC 2.7.4.24; 2.7.4.24-RXN)
   enzyme: diphosphoinositol-pentakisphosphate 1-kinase, encoded by Zm00031ab055600, Zm00031ab156960, Zm00031ab156980
   follows step 3

Genes (5): Zm00031ab070060, Zm00031ab450670, Zm00031ab055600, Zm00031ab156960, Zm00031ab156980

Identifier: PWY-6369
Synonyms: diphosphorylated inositol polyphosphates biosynthesis; inositol pyrophosphates biosynthesis
Pathway class: Cyclitol Biosynthesis
Evidence in the reference record: computational

Summary (from the reference record of this pathway):
In the early 1990s, two groups working independently discovered a novel subgroup of the inositol phosphate signaling family in which diphosphate groups are added to D-myo-inositol 1,3,4,5,6-pentakisphosphate and 1D-myo-inositol 1,2,3,4,5,6-hexakisphosphate [PMID 8440693, 8382679], forming compounds that are now known as "inositol pyrophosphates" or "diphosphoinositol polyphosphates" [PMID 16429326]. These molecules have been reported to be involved in the regulation of vesicle trafficking [PMID 12391334], transcription [PMID 12828642], chemotaxis [PMID 13678580], telomere maintenance [PMID 15561716, 15665079], apoptosis [PMID 15533939, 11337497], and DNA repair [PMID 11851397], and to mediate environmental stress responses [PMID 11956213, 15316027, 15342793, 15936174].

The concentration of the molecules appear to be tightly regulated with an extremely rapid turnover [PMID 19326391]. By inhibiting the enzymes that remove the pyrophosphate groups (encoded by NUDT3, NUDT4, NUDT10 and NUDT11) it was possible to calculate that their cellular pools were normally turning over at least 10 times every 40 min [PMID 8343137].

The pathway that leads to the biosynthesis of inositol pyrophosphates has been illucidated. Two main classes of enzymes are involved in yeast and mammals: 5-kinases (encoded in mammals by IP6K1, IP6K2 and IP6K3, and in yeast by KcsI) [PMID 10574768, 11502751] and 1/3 kinases (encoded in mammals by PPIP5K1 and PPIP5K2 and in yeast by Vip1) [PMID 17412958, 18981179].

All of these enzymes can phosphorylate 1D-myo-inositol 1,2,3,4,5,6-hexakisphosphate, generating either 1D-myoinositol 5-diphosphate 1,2,3,4,6-pentakisphosphate (in the case of IP6K) or a mixture of 1D-myo-inositol 1-diphosphate 2,3,4,5,6-pentakisphosphate and 1D-myo-inositol 3-diphosphate 1,2,4,5,6-pentakisphosphate (in the case of PPIP5K). These compounds, which contain a single pyrophosphate, are also known simply as InsP7. In addition, each enzyme class can continue to phosphorylate the product of the other enzyme class, resulting in a mixture of 1D-myo-inositol 1,5-bis(diphosphate) 2,3,4,6-tetrakisphosphate and 3,5-bisdiphosphoinositol-1D-myo-inositol 2,3,4,6-tetrakisphosphate, also known as InsP8 [PMID 18981179].

Another inositol pyrophosphate that is found in cells is a diphospho-1D-myo-inositol tetrakisphosphate, whose exact stereomeric structure has not been defined yet. This compound is synthesized from D-myo-inositol 1,3,4,5,6-pentakisphosphate by the three IP6K [PMID 10827188], as well as the inositol 1,3,4,6-tetrakisphosphate 5-kinase (IPMK) [PMID 11226235].
